EMBL GEMs Streptoalloteichus hindustanus DSM 44523, a genome-scale metabolic model of Streptoalloteichus hindustanus DSM 44523: subsystems with one or two reactions
The model file names no subsystems; reactions are grouped by the subsystem or pathway that their identifiers have in BiGG, VMH, KEGG or MetaCyc, so a group may be only a fragment of its pathway.

1. 3-oxoadipyl-CoA thiolase, EC 2.3.1.174
   CoA + 3-Oxoadipyl-CoA -> Acetyl-CoA + Succinyl-CoA  (cytosol)
   Genes: WP_073479907.1 or WP_073483696.1
Subsystem: Benzoate degradation

1. 4-Aminobutyraldehyde:NAD+ oxidoreductase, EC 1.2.1.3
   4-Aminobutanal + H2O + NADP+ -> 4-Aminobutanoate + 2 H+ + NADPH  (cytosol)
   Genes: WP_073481678.1
Subsystem: Urea cycle and metabolism of amino groups

1. Phosphoacetylglucosamine mutase, EC 5.4.2.3
   N-Acetyl-D-glucosamine 6-phosphate <-> N-Acetyl-D-glucosamine 1-phosphate  (cytosol)
   Genes: WP_073479301.1
Subsystem: Aminosugars metabolism

1. Acylphosphatase (2), EC 3.6.1.7
   Acetyl phosphate + H2O -> Acetate + H+ + Phosphate  (cytosol)
   Genes: WP_073481004.1
Subsystem: Pyruvate Met

1. Adenosine kinase
   Adenosine + GTP -> AMP + GDP + H+  (cytosol)
   Genes: WP_073482760.1
2. Adenosine kinase
   Adenosine + DGTP -> AMP + DGDP + H+  (cytosol)
   Genes: WP_073482760.1
Subsystem: Purine synthesis

1. Acetamide transport, extracellular
   Acetamide [extracellular space] <-> Acetamide [cytosol]
Subsystem: Transport of unknown mechanism

1. 4 amino 5 hydroxymethyl 2 methylpyrimidine synthetase
   5-amino-1-(5-phospho-D-ribosyl)imidazole + 2 H+ -> 4-Amino-5-hydroxymethyl-2-methylpyrimidine + Glycolaldehyde + Phosphate  (cytosol)
   Genes: WP_073480071.1
Subsystem: Thiamine metabolism

1. Phosphoribosylaminoimidazole carboxylase, EC 4.1.1.21
   5-amino-1-(5-phospho-D-ribosyl)imidazole + CO2 <-> 5-amino-1-(5-phospho-D-ribosyl)imidazole-4-carboxylate + H+  (cytosol)
   Genes: (WP_073487745.1 and WP_073487778.1) or (WP_073487778.1 and WP_073488107.1)
Subsystem: IMP Biosynthesis

1. Alcohol dehydrogenase  glycerol  NADP, EC 1.1.1.72
   D-Glyceraldehyde + H+ + NADPH -> Glycerol + NADP+  (cytosol)
   Genes: WP_073480243.1 or WP_073486650.1
2. D-Glyceraldehyde dehydrogenase, EC 1.2.1.3
   D-Glyceraldehyde + H2O + NAD+ -> (R)-Glycerate + 2 H+ + NADH  (cytosol)
   Genes: WP_073481678.1 or WP_073487886.1
Subsystem: Glycerolipid metabolism

1. Aldehyde dehydrogenase (indole-3-acetaldehyde, NAD), EC 1.2.1.3
   H2O + NAD+ + Indole 3 acetaldehyde -> 2 H+ + NADH + Indole 3 acetate  (cytosol)
2. Tryptophan transaminase, EC 2.6.1.27
   2-Oxoglutarate + L-Tryptophan <-> L-Glutamate + Indolepyruvate  (cytosol)
   Genes: WP_073479749.1 or WP_073480647.1 or WP_083959701.1
Subsystem: Tryptophan metabolism

1. S-adenosylmethione:2-demthylmenaquinone methyltransferase (menaquinone 8)
   2-Demethylmenaquinone 8 + S-Adenosyl-L-methionine + H+ -> S-Adenosyl-L-homocysteine + Menaquinol 8  (cytosol)
   Genes: WP_083959212.1
Subsystem: Ubiquinone Biosynthesis

1. Amylose hydrolysis by alpha-1,4-amylase
   199 H2O + Amylose (n=300 repeat units, alpha-1,4-glc) -> 100 D-Glucose + 100 Maltose  (extracellular space)
   Genes: WP_073485284.1
Subsystem: Starch metabolism

1. Arginase, EC 3.5.3.1
   L-Arginine + H2O -> Ornithine + Urea  (cytosol)
   Genes: WP_073485457.1
Subsystem: Urea cycle/amino group metabolism

1. Betaine-aldehyde dehydrogenase, EC 1.2.1.8
   Betaine aldehyde + H2O + NAD+ -> Glycine betaine + 2 H+ + NADH  (cytosol)
   Genes: WP_083959535.1 or WP_083959887.1
2. Glycine-cleavage complex, EC 1.4.4.2
   Glycine + H+ + Lipoylprotein -> CO2 + S Aminomethyldihydrolipoylprotein  (cytosol)
   Genes: WP_073488860.1
Subsystem: Glycine, serine and threonine metabolism

1. Betaine-aldehyde dehydrogenase, EC 1.2.1.8
   Betaine aldehyde + H2O + NADP+ -> Glycine betaine + 2 H+ + NADPH  (cytosol)
   Genes: WP_083959535.1 or WP_083959887.1
2. CHOLINE-SULFATASE-RXN, EC 3.1.6.6
   H2O + Choline sulfate -> Choline + H+ + Sulfate  (cytosol)
   Genes: WP_083959520.1
Subsystem: Alternate Carbon and Nitrogen source, Amines and Polyamines Metabolism

1. R R  butanediol dehydrogenase, EC 1.1.1.4
   NAD+ + R R 2 3 Butanediol <-> H+ + NADH + R Acetoin  (cytosol)
   Genes: WP_073487308.1
2. HCO3 equilibration reaction, EC 4.2.1.1
   CO2 + H2O <-> H+ + Bicarbonate  (cytosol)
   Genes: WP_073479464.1 or WP_073485854.1 or WP_073486713.1 or WP_083959615.1 (can also be spontaneous)
Subsystem: Butanoate metabolism

1. Biotin synthase, EC 2.8.1.6
   Dethiobiotin + 2 Sulfur -> Biotin + H+ + Hydrogen sulfide  (cytosol)
   Genes: WP_073483446.1
Subsystem: Coenzymes and prosthetic groups

1. Choline sulfate ABC transporter
   ATP [cytosol] + H2O [cytosol] + Choline sulfate [periplasm] -> ADP [cytosol] + H+ [cytosol] + Phosphate [cytosol] + Choline sulfate [cytosol]
Subsystem: Transport, ABC system

1. Dihydroneopterin aldolase
   Dihydroneopterin -> Glycolaldehyde + 2 Amino 4 hydroxy 6 hydroxymethyl 7 8 dihydropteridine  (cytosol)
Subsystem: Folate biosynthesis

1. 1,2-Dihydroxy-1,2-dihydrophenylacetyl-CoA Hydratase/Isomerase/Ketothiolase complex
   CoA + 2 H2O + 1,2-Dihydroxy-1,2-dihydrophenylacetyl-CoA -> (3S)-3-Hydroxyadipyl-CoA + Acetyl-CoA + H+ + H2  (cytosol)
   Genes: WP_073479365.1 and WP_073483696.1 and WP_073487058.1
Subsystem: Phenylacetyl-CoA pathway

1. GTP cyclohydrolase II
   GTP + 3 H2O -> Formate + 2 H+ + Diphosphate + 2 5 Diamino 6 hydroxy 4 5 phosphoribosylamino pyrimidine  (cytosol)
   Genes: WP_073480471.1
2. Diaminohydroxyphosphoribosylaminopyrimidine deaminase
   H+ + H2O + 2 5 Diamino 6 hydroxy 4 5 phosphoribosylamino pyrimidine -> 5-Amino-6-(5'-phosphoribosylamino)uracil + Ammonium  (cytosol)
   Genes: WP_073480934.1
Subsystem: Riboflavin metabolism

1. Formate dehydrogenase, EC 1.2.1.2
   Formate + NAD+ -> CO2 + NADH  (cytosol)
   Genes: WP_073482321.1 and WP_073482746.1
Subsystem: Methane metabolism

1. Ferredoxin---NADP+ reductase, EC 1.18.1.2
   H+ + NADP+ + 2 Reduced ferredoxin <-> NADPH + 2 Oxidized ferredoxin  (cytosol)
Subsystem: Photosynthesis

1. FRDO, EC 1.18.1.2
   NADP+ + Reduced ferredoxin <-> H+ + NADPH + Oxidized ferredoxin  (cytosol)
   Genes: WP_073479383.1 and WP_073479384.1
Subsystem: Respiratory chain

1. Glycine cleavage complex, EC 2.1.2.10
   5,6,7,8-Tetrahydrofolate + S Aminomethyldihydrolipoylprotein -> 5,10-Methylenetetrahydrofolate + Ammonium + Dihydrolipolprotein  (cytosol)
   Genes: WP_073482763.1 or WP_073489990.1 or (WP_073488870.1 and WP_073489990.1)
Subsystem: One carbon pool by folate

1. Glucan hydrolysis by beta-1,4- and beta-1,3 glucosidase
   3 H2O + Beta-1,3/1,4-glucan (Barley, n=4, Glc beta1->3,4 Glc) -> 4 D-Glucose  (cytosol)
   Genes: WP_073480659.1
2. Glucan hydrolysis by beta-1,4- and beta-1,3 glucosidase
   5 H2O + Beta-1,3/1,4-glucan (Barley, n=6, Glc beta1->3,4 Glc) -> 6 D-Glucose  (cytosol)
   Genes: WP_073480659.1
Subsystem: Glucan Metabolism

1. Glycolate oxidase, EC 1.1.3.15
   Glycolate + O2 -> Glyoxylate + Hydrogen peroxide  (cytosol)
   Genes: WP_083959341.1
2. Glyoxylate oxidase
   Glyoxylate + H2O + NAD+ -> 2 H+ + NADH + Oxalate  (cytosol)
   Genes: WP_073481678.1 or WP_073487886.1
Subsystem: Glyoxylate and dicarboxylate metabolism

1. Glycogen hydrolysis by samylases
   1124 H2O + Glycogen (n=1500 repeat units) (glc alpha 1,4/6 glc) -> 750 D-Glucose + 375 Maltose  (extracellular space)
   Genes: WP_073485284.1
Subsystem: Glycogen Metabolism

1. Glyoxalase I; Ni-dependent, EC 4.4.1.5
   (R)-S-Lactoylglutathione <-> Reduced glutathione + Methylglyoxal  (cytosol)
Subsystem: Calvin cycle/Pentose phosphate pathway

1. Hydroxymethylglutaryl-CoA lyase, EC 4.1.3.4
   Hydroxymethylglutaryl CoA -> Acetoacetate + Acetyl-CoA  (cytosol)
   Genes: WP_073489999.1
Subsystem: Terpenoid backbone biosynthesis

1. B-ketoacyl synthetase (palmitate, n-C16:0), EC 2.3.1.85
   Acetyl-CoA + 20 H+ + 7 Malonyl-CoA + 14 NADPH -> 7 CO2 + 8 CoA + 6 H2O + Hexadecanoate (n-C16:0) + 14 NADP+  (cytosol)
   Genes: WP_073480351.1 and WP_073480681.1
Subsystem: Fatty acid elongation

1. Potassium transport out via proton antiport
   Potassium [cytosol] + H+ [extracellular space] -> H+ [cytosol] + Potassium [extracellular space]
   Genes: WP_073488693.1 or WP_073489832.1 or WP_073489833.1 or WP_073489834.1 or WP_073489835.1 or WP_073489855.1
2. Nitrite transport, extracellular
   Nitrite [cytosol] -> Nitrite [extracellular space]
   Genes: WP_083960091.1
Subsystem: Channel-type facilitator

1. Laminaribiase
   H2O + Laminaribiose -> 2 D-Glucose  (cytosol)
   Genes: WP_073480659.1
Subsystem: Laminarine Metabolism

1. Myo Inositol 1 phosphate synthase, EC 5.5.1.4
   D-Glucose 6-phosphate -> 1D-myo-Inositol 1-phosphate  (cytosol)
   Genes: WP_073479711.1
Subsystem: Inositol phosphate metabolism

1. Methylmalonate-semialdehyde dehydrogenase (propanol), EC 1.2.1.87
   CoA + NAD+ + Propanal <-> H+ + NADH + Propanoyl-CoA  (cytosol)
   Genes: WP_073490143.1
Subsystem: 1 2 Propanediol Catabolism

1. Methylmalonate-semialdehyde dehydrogenase (malonic semialdehyde), EC 1.2.1.27
   CoA + Malonate semialdehyde + NAD+ -> Acetyl-CoA + CO2 + NADH  (cytosol)
   Genes: WP_073490143.1
Subsystem: Inositol Metabolism

1. MOTS
   Maltoheptaose -> Maltooligosyltrehalose  (cytosol)
   Genes: WP_073481016.1
2. MOTH
   H2O + Maltooligosyltrehalose -> Maltopentaose + Trehalose  (cytosol)
   Genes: WP_073481015.1
Subsystem: Sugar Metabolism

1. Nicotinate-mononucleotide adenylyltransferase, EC 6.3.5.1
   ATP + Deamino-NAD+ + L-Glutamine + H2O -> AMP + L-Glutamate + H+ + NAD+ + Diphosphate  (cytosol)
   Genes: WP_073489727.1
2. Nicotinamide ribonucleotide phosphohydrolase, EC 3.1.3.5
   H2O + NMN -> Phosphate + N Ribosylnicotinamide C11H15N2O5  (cytosol)
Subsystem: NAD Metabolism

1. NAPRTase, EC 2.4.2.11
   H+ + Nicotinate + 5-Phospho-alpha-D-ribose 1-diphosphate -> Nicotinate D-ribonucleotide + Diphosphate  (cytosol)
   Genes: WP_073487368.1
Subsystem: Nicotinate and nicotinamide metabolism

1. Nucleoside diphosphate kinase  ATPIDP, EC 2.7.4.6
   ATP + IDP -> ADP + ITP  (cytosol)
   Genes: WP_073482302.1
Subsystem: Purine metabolism

1. Ammomnium proton dissociation
   H+ + Ammonia <-> Ammonium  (cytosol)
   Genes: none (spontaneous)
Subsystem: Other

1. Nucleoside-triphosphatase (ATP), EC 3.6.4.9
   ATP + H2O -> ADP + H+ + Phosphate  (cytosol)
   Genes: WP_073479664.1 or WP_073480076.1 or WP_073483285.1 or WP_073487684.1
2. ATP maintenance requirement, EC 3.6.1.15, 3.6.1.3, 3.6.1.5
   ATP + H2O -> ADP + H+ + Phosphate  (cytosol)
   Genes: none (spontaneous)
Subsystem: Biomass and maintenance functions

1. NTRARz
   Nitrate + Reduced thioredoxin -> H2O + Nitrite + Oxidized thioredoxin  (cytosol)
   Genes: WP_073489876.1
Subsystem: Nitrite metabolism

1. Oxalate decarboxylase, EC 4.1.1.2
   H+ + Oxalate -> CO2 + Formate  (cytosol)
   Genes: WP_073489651.1
Subsystem: Photorespiration/Glyoxylate Degredation

1. Pyruvate dehydrogenase (lipoamide), EC 1.2.4.1
   H+ + Pyruvate + Lipoamide -> CO2 + S-Acetyldihydrolipoamide  (cytosol)
   Genes: WP_073488612.1 or (WP_073479619.1 and WP_083959243.1)
2. Pyruvate dehydrogenase (dihydrolipoamide) reversible, EC 2.3.1.12
   CoA + S-Acetyldihydrolipoamide <-> Acetyl-CoA + Dihydrolipoamide  (cytosol)
Subsystem: Gluconeogenesis

1. Phenylacetyl-CoA oxygenase/reductase
   H2 + O2 + Phenylacetyl-CoA -> 1,2-Dihydroxy-1,2-dihydrophenylacetyl-CoA  (cytosol)
   Genes: WP_073479402.1 and WP_073479403.1 and WP_073479404.1 and WP_073480151.1 and WP_083959213.1
Subsystem: Phenylalanine metabolism

1. Polyphosphate kinase
   ATP + Diphosphate -> ADP + Inorganic triphosphate  (cytosol)
   Genes: WP_073485759.1 or WP_083959938.1
2. Polyphosphate kinase
   ATP + Phosphate -> ADP + Diphosphate  (cytosol)
   Genes: WP_073485759.1
Subsystem: Respiration

1. 4'-Phosphopantothenate:L-cysteine ligase, EC 6.3.2.5
   D-4'-Phosphopantothenate + ATP + L-Cysteine -> N-((R)-4-Phosphopantothenoyl)-L-cysteine + AMP + H+ + Diphosphate  (cytosol)
   Genes: WP_073480459.1
Subsystem: CoA Biosynthesis

1. Pyridoxine oxidase, EC 1.4.3.5
   O2 + Pyridoxine -> Hydrogen peroxide + Pyridoxal  (cytosol)
   Genes: WP_073479293.1 or WP_073489914.1
Subsystem: Vitamin B6 metabolism

1. Pyridoxal oxidase, EC 1.4.3.5
   2 Hydrogen peroxide + Pyridoxamine -> 2 H2O + Ammonium + 0.5 O2 + Pyridoxal  (cytosol)
   Genes: WP_073489914.1
Subsystem: Pyridoxine Metabolism

1. Sulfate adenylyltransferase, EC 2.7.7.4
   ATP + H+ + Sulfate -> Adenosine 5'-phosphosulfate + Diphosphate  (cytosol)
   Genes: WP_073482203.1 and WP_083959585.1
Subsystem: Nucleotides

1. D sorbitol transport in via proton symport
   H+ [extracellular space] + D-Sorbitol [extracellular space] -> H+ [cytosol] + D-Sorbitol [cytosol]
Subsystem: Secondary transporters

1. SHCHCS
   Isochorismate + Succinic semialdehyde -> 2-Succinyl-6-hydroxy-2,4-cyclohexadiene-1-carboxylate + Pyruvate  (cytosol)
   Genes: WP_073480156.1
2. SHCHF2
   Fe2+ + Sirohydrochlorin 2 -> 2 H+ + Siroheme  (cytosol)
   Genes: WP_073482626.1
Subsystem: Cofactor Metabolism

1. Succinyl-coA reductase (NADPH), EC 1.2.1.76
   H+ + NADPH + Succinyl-CoA <-> CoA + NADP+ + Succinic semialdehyde  (cytosol)
   Genes: WP_073485208.1
Subsystem: Oxidoreduction of electron transfer metabolites

1. Sucrose transport in via ABC transport
   ATP [cytosol] + H2O [cytosol] + Sucrose [extracellular space] -> ADP [cytosol] + H+ [cytosol] + Phosphate [cytosol] + Sucrose [cytosol]
Subsystem: SUC transport

1. Hydrogen peroxide reductase (thioredoxin), EC 1.11.1.16
   Hydrogen peroxide + Reduced thioredoxin -> 2 H2O + Oxidized thioredoxin  (cytosol)
   Genes: WP_073490043.1 and WP_083959846.1
Subsystem: Cofactor and Prosthetic Group Metabolism

1. UDP-N-acetyl-D-glucosamine 2-epimerase (Hydrolysis), EC 5.1.3.7
   H2O + UDP-N-acetyl-D-glucosamine -> N-Acetyl-D-mannosamine + H+ + UDP  (cytosol)
   Genes: WP_073489511.1
Subsystem: Aminosugar metabolism

1. Uricase, EC 1.7.3.3
   2 H2O + O2 + Urate -> Allantoin + CO2 + Hydrogen peroxide  (cytosol)
Subsystem: Nucleotides and nucleic acids

1. Toluene monooxygenase  pWW0, EC 1.14.13, 1.14.13.
   H+ + NADH + O2 + Toluene -> H2O + NAD+ + Benzyl alcohol  (cytosol)
Subsystem: Aromatic Compounds Degradation, Toluene Pathway

1. Exo-xylosidase
   2 H2O + Xylotriose <-> 3 D-Xylose  (cytosol)
   Genes: WP_073480659.1
2. Exo-xylosidase
   H2O + Xylobiose <-> 2 D-Xylose  (cytosol)
   Genes: WP_073480659.1
Subsystem: Xylan Metabolism